Organism: Franconibacter pulveris. Proteins placed by automatic annotation (unreviewed entries).

Member: diguanylate cyclase (EC 2.7.7.65). Genes: ACH50_12445 (A0A0J8VM91)
  2 GTP = 3',3'-c-di-GMP + 2 diphosphate [RHEA:24898]

Pathway: 3',5'-cyclic di-GMP biosynthesis (purine metabolism) in Franconibacter pulveris.
